# Lipid metabolism > lipid degradation > phospholipase activities

Organism: Daucus carota
Source: MapMan bin assignment (PLAZA 5.0)

Lipid metabolism > lipid degradation > phospholipase activities > phospholipase A1 activities (18):
DCAR_000645, DCAR_002878, DCAR_003879, DCAR_004602, DCAR_005381, DCAR_005578, DCAR_005772, DCAR_008338, DCAR_012366, DCAR_012518, DCAR_017053, DCAR_019079, DCAR_021284, DCAR_024205, DCAR_025065, DCAR_025248, DCAR_028144, DCAR_031623

Lipid metabolism > lipid degradation > phospholipase activities > phospholipase A2 activities (24):
DCAR_010917, DCAR_010915, DCAR_017819, DCAR_003805, DCAR_010911, DCAR_019790, DCAR_012479, DCAR_010913, DCAR_010903, DCAR_025711, DCAR_002730, DCAR_007798, DCAR_010916, DCAR_025712, DCAR_004205, DCAR_012001, DCAR_008788, DCAR_014099, DCAR_019830, DCAR_026552, DCAR_001339, DCAR_004312, DCAR_010914, DCAR_006443

Lipid metabolism > lipid degradation > phospholipase activities > phospholipase C activities (4):
- DCAR_005893
- DCAR_016385
- DCAR_007497
- DCAR_015756

Lipid metabolism > lipid degradation > phospholipase activities > phospholipase D activities (14):
DCAR_000895, DCAR_002487, DCAR_006218, DCAR_006769, DCAR_011581, DCAR_013895, DCAR_014258, DCAR_014885, DCAR_015929, DCAR_016258, DCAR_021333, DCAR_025506, DCAR_026381, DCAR_030494

Identifier: 5.7.2
Parent bin: Lipid metabolism > lipid degradation
Child terms with annotated genes: Lipid metabolism > lipid degradation > phospholipase activities > phospholipase A1 activities (18); Lipid metabolism > lipid degradation > phospholipase activities > phospholipase A2 activities (24); Lipid metabolism > lipid degradation > phospholipase activities > phospholipase C activities (4); Lipid metabolism > lipid degradation > phospholipase activities > phospholipase D activities (14)
